Pentose and glucuronate interconversions in Lactobacillus parabrevis ATCC 53295
Subsystem of AGORA2 Lactobacillus parabrevis ATCC 53295, a genome-scale metabolic model of Lactobacillus parabrevis ATCC 53295, version 2.01. It holds 8 reactions and 11 genes.
Reactions are grouped by the subsystem they have in other AGORA2 strains.

1. L-arabinitol:NADP oxidoreductase (ABTOXy), EC 1.1.1.21
   L-arabinitol + NADP+ ⇌ L-arabinose + H+ + NADPH  (cytoplasm)
   Genes: F810_RS0106840 or F810_RS0111585 or F810_RS0101575 or F810_RS0107415

2. L-arabinose isomerase (ARAI), EC 5.3.1.4
   L-arabinose ⇌ L-Ribulose  (cytoplasm)
   Genes: F810_RS0107580

3. glucuronate isomerase (D-glucuronate) (GUI1), EC 5.3.1.12
   D-glucuronate ⇌ D-Fructuronate  (cytoplasm)
   Genes: F810_RS0107105 or F810_RS0107060

4. Mannonate oxidoreductase (MANAO), EC 1.1.1.57
   D-Mannonate + NAD+ ⇌ D-Fructuronate + H+ + NADH  (cytoplasm)
   Genes: F810_RS0107145

5. glucuronate isomerase (D-galacturonate) (GUI2), EC 5.3.1.12
   D-Galacturonate ⇌ D-Tagaturonate  (cytoplasm)
   Genes: F810_RS0107060 or F810_RS0107105

6. D-mannonate hydrolyase (MNNH), EC 4.2.1.8
   D-Mannonate → 2-Dehydro-3-deoxy-D-gluconate + H2O  (cytoplasm)
   Genes: F810_RS0107085

7. L-ribulose-phosphate 4-epimerase (RBP4E), EC 5.1.3.4
   L-Ribulose 5-phosphate ⇌ D-xylulose 5-phosphate(2-)  (cytoplasm)
   Genes: F810_RS0107585

8. xylose isomerase (XYLI1), EC 5.3.1.5
   aldehydo-D-xylose ⇌ D-xylulose  (cytoplasm)
   Genes: F810_RS0106905

Genes: F810_RS0106840, F810_RS0111585, F810_RS0101575, F810_RS0107415, F810_RS0107580, F810_RS0107105, F810_RS0107060, F810_RS0107145, F810_RS0107085, F810_RS0107585, F810_RS0106905